Alpha-ribazole biosynthesis in Pseudooceanicola spongiae

Class: Nucleoside biosynthesis. Proteins placed by automatic annotation (unreviewed entries).

Sub-pathway: alpha-ribazole from 5,6-dimethylbenzimidazole
Step 1 of 2: nicotinate-nucleotide--dimethylbenzimidazole phosphoribosyltransferase (EC 2.4.2.21). Genes: cobT (F3W81_01415, A0A7L9WGY0)
  5,6-dimethylbenzimidazole + nicotinate beta-D-ribonucleotide = alpha-ribazole 5'-phosphate + nicotinate + H(+) [RHEA:11196]
